# Solute transport > primary active transport > P-type ATPase superfamily > P4 family

Organism: Glycine max
Source: MapMan bin assignment (PLAZA 5.0)

Solute transport > primary active transport > P-type ATPase superfamily > P4 family > phospholipid flippase complex (38):
- Glyma.06G315466
- Glyma.13G356266
- Glyma.16G038732
- LOC100776955 (putative phospholipid-transporting ATPase 9)
- LOC100777629 (putative phospholipid-transporting ATPase 9)
- LOC100778546 (phospholipid-transporting ATPase 2)
- LOC100778710 (probable phospholipid-transporting ATPase 4)
- LOC100779116 (ALA-interacting subunit 3)
- LOC100779539 (ALA-interacting subunit 3)
- LOC100779714 (probable phospholipid-transporting ATPase 8)
- LOC100781421 (putative phospholipid-transporting ATPase 9)
- LOC100784467 (ALA-interacting subunit 1)
- LOC100784621 (probable phospholipid-transporting ATPase 4)
- LOC100784988 (phospholipid-transporting ATPase 1)
- LOC100785037 (putative phospholipid-transporting ATPase 9)
- LOC100786505 (phospholipid-transporting ATPase 2)
- LOC100787473 (phospholipid-transporting ATPase 3)
- LOC100788740 (phospholipid-transporting ATPase 1)
- LOC100789806 (putative ALA-interacting subunit 2)
- LOC100789830 (phospholipid-transporting ATPase 1)
- LOC100791515 (ALA-interacting subunit 3)
- LOC100791888 (phospholipid-transporting ATPase 1)
- LOC100792942 (probable phospholipid-transporting ATPase 4)
- LOC100792960 (putative phospholipid-transporting ATPase 9)
- LOC100793838 (ALA-interacting subunit 3)
- LOC100796102 (ALA-interacting subunit 3-like)
- LOC100796405 (phospholipid-transporting ATPase 10)
- LOC100797039 (putative phospholipid-transporting ATPase 9)
- LOC100798329 (putative phospholipid-transporting ATPase 9)
- LOC100799312 (putative phospholipid-transporting ATPase 9)
- LOC100806200 (ALA-interacting subunit 3)
- LOC100811892 (putative phospholipid-transporting ATPase 9)
- LOC100812459 (phospholipid-transporting ATPase 1)
- LOC100813836 (phospholipid-transporting ATPase 1)
- LOC100813982 (phospholipid-transporting ATPase 1)
- LOC100815547 (phospholipid-transporting ATPase 3)
- LOC100817020 (probable phospholipid-transporting ATPase 8)
- LOC100819559 (probable phospholipid-transporting ATPase 4)

Identifier: 24.1.2.4
Parent bin: Solute transport > primary active transport > P-type ATPase superfamily
Child terms with annotated genes: Solute transport > primary active transport > P-type ATPase superfamily > P4 family > phospholipid flippase complex (38)
